Organism: Lotus japonicus
Source: MapMan bin assignment (PLAZA 5.0)

Genes assigned to this bin (1):
- Lj1g0024295

MapMan bin: Protein biosynthesis > organelle machinery > mitochondrial ribosome > mitochondrial ribosome-associated proteins > ribosome biogenesis GTPase (SIN2)
Identifier: 17.7.1.3.3
Parent bin: Protein biosynthesis > organelle machinery > mitochondrial ribosome > mitochondrial ribosome-associated proteins
